Organism: Phaeobacter gallaeciensis. Proteins placed by automatic annotation (unreviewed entries).

Member: acyl phosphate:glycerol-3-phosphate acyltransferase (EC 2.3.1.275). Genes: plsY (JL2886_02777, A0A1B0ZTX7)
  an acyl phosphate + sn-glycerol 3-phosphate = a 1-acyl-sn-glycero-3-phosphate + phosphate [RHEA:34075]
Member: phosphate acyltransferase (EC 2.3.1.274). Genes: plsX (JL2886_03743, A0A1B0ZWZ6)
  a fatty acyl-[ACP] + phosphate = an acyl phosphate + holo-[ACP] [RHEA:42292]

Pathway: phospholipid metabolism (lipid metabolism) in Phaeobacter gallaeciensis.
